Organism: Gossypium hirsutum
Source: MapMan bin assignment (PLAZA 5.0)

Genes assigned to this bin (13):
Gohir.A01G008100, Gohir.A03G053840, Gohir.A03G053960, Gohir.A05G115100, Gohir.A05G183200, Gohir.A06G178100, Gohir.A08G206200, Gohir.D01G008200, Gohir.D03G113100, Gohir.D05G115600, Gohir.D05G186100, Gohir.D06G176900, Gohir.D08G223000

MapMan bin: RNA processing > RNA modification > pseudouridylation > dual-specificity tRNA/rRNA pseudouridine synthase (RluA)
Identifier: 16.5.3.4
Parent bin: RNA processing > RNA modification > pseudouridylation
